Phosphatidylethanolamine biosynthesis in Marinobacterium mangrovicola

Class: Phospholipid metabolism. Proteins placed by automatic annotation (unreviewed entries).

Sub-pathway: phosphatidylethanolamine from CDP-diacylglycerol
Step 2 of 2: phosphatidylserine decarboxylase (EC 4.1.1.65). Genes: psd (CLV83_2547, A0A4R1GIC6)
  a 1,2-diacyl-sn-glycero-3-phospho-L-serine + H(+) = a 1,2-diacyl-sn-glycero-3-phosphoethanolamine + CO2 [RHEA:20828]
